A KEGG organism pathway
Organism: Fructilactobacillus lindneri (Prokaryotes > Bacteria > Bacilli > Fructilactobacillus)
Derived from the reference map by orthology, which does not show that the pathway is active here.

Reactions
Dihydropteroate => Dihydrofolate. ATP + Dihydropteroate + L-Glutamate <=> ADP + Orthophosphate + Dihydrofolate (R02237, EC 6.3.2.12, 6.3.2.17). Catalysed by dihydrofolate synthase / folylpolyglutamate synthase: AYR59_06450.
Dihydrofolate <=> Tetrahydrofolate. Tetrahydrofolate + NAD+ <=> Dihydrofolate + NADH + H+ (R00936, EC 1.5.1.3). Catalysed by dihydrofolate reductase: AYR59_05385.
Dihydrofolate <=> Tetrahydrofolate. Tetrahydrofolate + NADP+ <=> Dihydrofolate + NADPH + H+ (R00939, EC 1.5.1.3). Catalysed by dihydrofolate reductase: AYR59_05385.
Dihydrofolate <=> Folate. Dihydrofolate + NAD+ <=> Folate + NADH + H+ (R02235, EC 1.5.1.3). Catalysed by dihydrofolate reductase: AYR59_05385.
Folate => Tetrahydrofolate. Tetrahydrofolate + 2 NAD+ <=> Folate + 2 NADH + 2 H+ (R00937, EC 1.5.1.3). Catalysed by dihydrofolate reductase: AYR59_05385.
Tetrahydrofolate <=> THF-L-glutamate. ATP + Tetrahydrofolate + L-Glutamate <=> ADP + Orthophosphate + THF-L-glutamate (R00942, EC 6.3.2.17). Catalysed by dihydrofolate synthase / folylpolyglutamate synthase: AYR59_06450.
Folate => Tetrahydrofolate. Tetrahydrofolate + 2 NADP+ <=> Folate + 2 NADPH + 2 H+ (R00940, EC 1.5.1.3). Catalysed by dihydrofolate reductase: AYR59_05385.
Dihydrofolate <=> Folate. Dihydrofolate + NADP+ <=> Folate + NADPH + H+ (R02236, EC 1.5.1.3). Catalysed by dihydrofolate reductase: AYR59_05385.
7,8-Dihydrobiopterin => Tetrahydrobiopterin. Tetrahydrobiopterin + NADP+ <=> 7,8-Dihydrobiopterin + NADPH + H+ (R11765, EC 1.5.1.3). Catalysed by dihydrofolate reductase: AYR59_05385.
THF-polyglutamate <=> THF-polyglutamate. ATP + THF-polyglutamate(n) + L-Glutamate <=> ADP + Orthophosphate + THF-polyglutamate(n+1) (R04241, EC 6.3.2.17). Catalysed by dihydrofolate synthase / folylpolyglutamate synthase: AYR59_06450.

This pathway is Folate biosynthesis - Fructilactobacillus lindneri.
KEGG pathway lle00790
Class: Metabolism > Metabolism of cofactors and vitamins
